Cysteine Metabolism in Deinococcus pimensis DSM 21231
Subsystem of EMBL GEMs Deinococcus pimensis DSM 21231, a genome-scale metabolic model of Deinococcus pimensis DSM 21231. It holds 10 reactions and 12 genes.
The model file names no subsystems; reactions are grouped by the subsystem or pathway that their identifiers have in BiGG, VMH, KEGG or MetaCyc, so a group may be only a fragment of its pathway.

reaction | equation | compartment | EC | gene rule | PMID
AMPTASECG: Alanyl aminopeptidase (cys-gly) | Cys-Gly + H2O → L-Cysteine + Glycine | cytosol | 3.4.13.18 | - | -
AHSERL4: Cysteine synthase  Thiosulfate | O-Acetyl-L-serine + Reduced thioredoxin + Thiosulfate ⇌ Acetate + L-Cysteine + H+ + Sulfite + Oxidized thioredoxin | cytosol | 2.5.1.47, 2.5.1.49, 4.2.99.8 | WP_027481722.1 | -
SADT2: Sulfate adenyltransferase | ATP + GTP + H2O + Sulfate → Adenosine 5'-phosphosulfate + GDP + Phosphate + Diphosphate | cytosol | 2.7.7.4 | WP_045234653.1 | -
ADSK: Adenylyl-sulfate kinase | Adenosine 5'-phosphosulfate + ATP → ADP + H+ + 3'-Phosphoadenylyl sulfate | cytosol | 2.7.1.25 | WP_027481680.1 | -
PAPSR: Phosphoadenylyl-sulfate reductase (thioredoxin) | 3'-Phosphoadenylyl sulfate + Reduced thioredoxin → 2 H+ + Adenosine 3',5'-bisphosphate + Sulfite + Oxidized thioredoxin | cytosol | 1.8.4.8 | WP_027481459.1 or WP_027483412.1 | -
BPNT: 3',5'-bisphosphate nucleotidase | H2O + Adenosine 3',5'-bisphosphate → AMP + Phosphate | cytosol | 3.1.3.7 | WP_027480470.1 or WP_027482109.1 | -
SERAT: Serine O-acetyltransferase | Acetyl-CoA + L-Serine ⇌ O-Acetyl-L-serine + CoA | cytosol | 2.3.1.30 | WP_027480867.1 or WP_045234110.1 | -
CYSS: Cysteine synthase | O-Acetyl-L-serine + Hydrogen sulfide → Acetate + L-Cysteine + H+ | cytosol | 2.5.1.65 | WP_027481640.1 or WP_027481722.1 or WP_027483397.1 | -
CYSS_2: Cysteine synthase | O-Acetyl-L-serine + Hydrogen sulfide → Acetate + L-Cysteine | cytosol | 2.5.1.47, 2.5.1.65 | WP_027481722.1 | -
SLCYSS: O-acetyl-L-serine sulfhydrylase | O-Acetyl-L-serine + Thiosulfate → Acetate + S-Sulfo-L-cysteine | cytosol | 2.5.1.47 | WP_027481722.1 or WP_045233420.1 | -